Organism: Amycolatopsis japonica. Proteins placed by automatic annotation (unreviewed entries).

Other members. Genes: efp (AJAP_25150, A0A075UY00)

Pathway: polypeptide chain elongation (protein biosynthesis) in Amycolatopsis japonica.
